Thiamine diphosphate biosynthesis in Tranquillimonas alkanivorans

Class: Cofactor biosynthesis. Proteins placed by automatic annotation (unreviewed entries).

Member: thiazole synthase (EC 2.8.1.10). Genes: thiG (SAMN04488047_101439, A0A1I5L2Z3)
  [ThiS sulfur-carrier protein]-C-terminal-Gly-aminoethanethioate + 2-iminoacetate + 1-deoxy-D-xylulose 5-phosphate = [ThiS sulfur-carrier protein]-C-terminal Gly-Gly + 2-[(2R,5Z)-2-carboxy-4-methylthiazol-5(2H)-ylidene]ethyl phosphate + 2 H2O + H(+) [RHEA:26297]
Other members. Genes: SAMN04488047_101442 (A0A1I5L4G7)
